Cell division > DNA replication > telomere replication > telomerase ribonucleoprotein complex
Solanum lycopersicum, MapMan bin assignment (MapMan store resource 539)

Identifier: 13.1.5.1
Parent bin: Cell division > DNA replication > telomere replication
Child terms with annotated genes: Cell division > DNA replication > telomere replication > telomerase ribonucleoprotein complex > reverse transcriptase protein component TERT (1); Cell division > DNA replication > telomere replication > telomerase ribonucleoprotein complex > associated component POT (1); Cell division > DNA replication > telomere replication > telomerase ribonucleoprotein complex > associated TERT:POT-interacting component ARM (1)

Cell division > DNA replication > telomere replication > telomerase ribonucleoprotein complex > reverse transcriptase protein component TERT (1):
LOC101244526

Cell division > DNA replication > telomere replication > telomerase ribonucleoprotein complex > associated component POT (1):
- LOC101252841 (protection of telomeres protein 1b-like)

Cell division > DNA replication > telomere replication > telomerase ribonucleoprotein complex > associated TERT:POT-interacting component ARM (1):
LOC101253450
